Organism: Fonsecaea monophora. Proteins placed by automatic annotation (unreviewed entries).

Other members. Genes: AYO21_03206 (A0A177FFY6)

Pathway: 7,8-dihydroneopterin triphosphate biosynthesis (cofactor biosynthesis) in Fonsecaea monophora.
